Carbohydrates and related molecules in Salisaeta longa DSM 21114
Subsystem of EMBL GEMs Salisaeta longa DSM 21114, a genome-scale metabolic model of Salisaeta longa DSM 21114. It holds 3 reactions and 2 genes.
The model file names no subsystems; reactions are grouped by the subsystem or pathway that their identifiers have in BiGG, VMH, KEGG or MetaCyc, so a group may be only a fragment of its pathway.

- H2O + NAD+ + Propanal => 2 H+ + NADH + Propionate (n-C3:0) in the cytosol. Aldehyde dehydrogenase  propanal  NAD, encoded by WP_022836777.1.
- 2-Methylcitrate <=> Methylisocitrate in the cytosol. Methyl cis aconitase, no gene assigned.
- 2 H2O + Dextrin => 2 D-Glucose in the cytosol. Maltodextrin glucosidase  dextrin, encoded by WP_022835453.1.